Organism: Mus musculus (translated from human by orthology)
Evidence: text mining, prediction, high-throughput screens or automatic expansion of pathway diagrams; not curated as such by hand

Text-mined or predicted regulation:
Transcription factors without a cited paper, each regulates transcription of [this gene product]: Ctcf, Esr1, Ets1, Foxa1, Gata2, Tfap2c [PAZAR, DoRothEA confidence D]; Stat1 [ARACNe-GTEx, PAZAR, DoRothEA confidence D]

Target: Mtmr2
Identifier: Q9Z2D1
Protein name: Phosphatidylinositol-3,5-bisphosphate 3-phosphatase MTMR2